Organism: Desulfitobacterium hafniense DCB-2. Proteins placed by automatic annotation (unreviewed entries).

Sub-pathway: menaquinol from 1,4-dihydroxy-2-naphthoate
Step 1 of 2: 1,4-dihydroxy-2-naphthoate polyprenyltransferase (EC 2.5.1.74). Genes: menA (Dhaf_4028, B8FT22)
  an all-trans-polyprenyl diphosphate + 1,4-dihydroxy-2-naphthoate + H(+) = a 2-demethylmenaquinol + CO2 + diphosphate [RHEA:26478]
Step 2 of 2: demethylmenaquinone methyltransferase (EC 2.1.1.163). Genes: menG (Dhaf_3067, B8G029)
  a 2-demethylmenaquinol + S-adenosyl-L-methionine = a menaquinol + S-adenosyl-L-homocysteine + H(+) [RHEA:42640]

Not placed at a step:
Member: o-succinylbenzoate synthase (EC 4.2.1.113). Genes: menC (Dhaf_0474, B8FTZ2)
  (1R,6R)-6-hydroxy-2-succinyl-cyclohexa-2,4-diene-1-carboxylate = 2-succinylbenzoate + H2O [RHEA:10196]
Member: o-succinylbenzoate--CoA ligase (EC 6.2.1.26). Genes: menE (Dhaf_0473, B8FTZ1)
  2-succinylbenzoate + ATP + CoA = 2-succinylbenzoyl-CoA + AMP + diphosphate [RHEA:17009]
Member: 2-succinyl-6-hydroxy-2,4-cyclohexadiene-1-carboxylate synthase (EC 4.2.99.20). Genes: menH (Dhaf_0471, B8FTY9)
  5-enolpyruvoyl-6-hydroxy-2-succinyl-cyclohex-3-ene-1-carboxylate = (1R,6R)-6-hydroxy-2-succinyl-cyclohexa-2,4-diene-1-carboxylate + pyruvate [RHEA:25597]
Member: 1,4-dihydroxy-2-naphthoyl-CoA synthase (EC 4.1.3.36). Genes: menB (Dhaf_0472, B8FTZ0)
  2-succinylbenzoyl-CoA + H(+) = 1,4-dihydroxy-2-naphthoyl-CoA + H2O [RHEA:26562]

Pathway: menaquinone biosynthesis (quinol/quinone metabolism) in Desulfitobacterium hafniense DCB-2.
